Organism: Zoysia japonica ssp. nagirizaki
Source: MapMan bin assignment (PLAZA 5.0)

Genes assigned to this bin (2):
- Zjn_sc00002.1.g16160.1.sm.mkhc
- Zjn_sc00003.1.g14030.1.sm.mkhc

MapMan bin: Amino acid metabolism > biosynthesis > shikimate family > tryptophan > anthranilate phosphoribosyltransferase
Identifier: 4.1.5.3.2
Parent bin: Amino acid metabolism > biosynthesis > shikimate family > tryptophan
